Hypericibacter-adhaerens (paromita98/RECONSTRUCTION-OF-GENOME-SCALE-METABOLIC-MODEL): penicillin G and penicillin V biosynthesis
Organism: Hypericibacter adhaerens
3 reactions.

1. Phenylacetate:CoA ligase, EC 6.2.1.30, 6.2.1.21
   ATP + CoA + PACT → PPi + 2 H+ + AMP + Phenylacetyl-CoA  (cytosol)
   KEGG R02539; MetaNetX MNXR102315

2. Acyl-CoA:isopenicillin N N-acyltransferase, EC 2.3.1.164
   H2O + Phenylacetyl-CoA + Isopenicillin N → H+ + CoA + L-2-Aminoadipate + Penicillin G  (cytosol)
   KEGG R04868; MetaNetX MNXR109177

3. Acyl-CoA:isopenicillin N N-acyltransferase, EC 2.3.1.164
   H2O + Isopenicillin N + Acyl-CoA → 2 H+ + CoA + L-2-Aminoadipate + Penam  (cytosol)